Purine catabolism in Bacteroides nordii ERR2221135
Subsystem of AGORA2 Bacteroides nordii ERR2221135, a genome-scale metabolic model of Bacteroides nordii ERR2221135, version 2.01. It holds 8 reactions and 8 genes.

- 5-amino-1-(5-phospho-D-ribosyl)imidazole-4-carboxylate + proton → 5-amino-1-(5-phospho-D-ribosyl)imidazole + Carbon dioxide in the cytosol. 5aizc decarboxylase (EC 4.1.1.21), encoded by (unknown gene and ERR2221135.contigs.RAST.CDS.2937) or ERR2221135.contigs.RAST.CDS.2937.
- Water + IMP → Inosine + hydrogenphosphate in the cytosol. 5-Nucleotidase (IMP) (EC 3.1.3.5, 3.1.3.99), encoded by ERR2221135.contigs.RAST.CDS.4588 or ERR2221135.contigs.RAST.CDS.3495 or ERR2221135.contigs.RAST.CDS.3494.
- Inosine + hydrogenphosphate ⇌ Hypoxanthine + alpha-D-Ribose 1-phosphate in the cytosol. Purine-Nucleoside Phosphorylase (Inosine) (EC 2.4.2.1, 2.4.2.15), encoded by ERR2221135.contigs.RAST.CDS.70 or ERR2221135.contigs.RAST.CDS.2730.
- Deoxyinosine + hydrogenphosphate ⇌ 2-Deoxy-D-ribose 1-phosphate + Hypoxanthine in the cytosol. Purine-Nucleoside Phosphorylase (Deoxyinosine) (EC 2.4.2.1, 2.4.2.4), encoded by ERR2221135.contigs.RAST.CDS.2730 or ERR2221135.contigs.RAST.CDS.70.
- 2-deoxyadenosine + hydrogenphosphate ⇌ 2-Deoxy-D-ribose 1-phosphate + Adenine in the cytosol. Purine-Nucleoside Phosphorylase (Deoxyadenosine) (EC 2.4.2.1), encoded by ERR2221135.contigs.RAST.CDS.70 or ERR2221135.contigs.RAST.CDS.2730.
- Deoxyguanosine + hydrogenphosphate ⇌ 2-Deoxy-D-ribose 1-phosphate + Guanine in the cytosol. Purine-Nucleoside Phosphorylase (Deoxyguanosine) (EC 2.4.2.1, 2.4.2.4), encoded by ERR2221135.contigs.RAST.CDS.2730 or ERR2221135.contigs.RAST.CDS.70.
- Guanosine + hydrogenphosphate ⇌ Guanine + alpha-D-Ribose 1-phosphate in the cytosol. Purine-Nucleoside Phosphorylase (Guanosine) (EC 2.4.2.1, 2.4.2.15), encoded by ERR2221135.contigs.RAST.CDS.70 or ERR2221135.contigs.RAST.CDS.2730.
- Diphosphate + Xanthosine 5-phosphate ⇌ 5-Phospho-alpha-D-ribose 1-diphosphate + Xanthine in the cytosol. Xanthine phosphoribosyltransferase, reversible (EC 2.4.2.22, 2.4.2.8), encoded by ERR2221135.contigs.RAST.CDS.1148 or ERR2221135.contigs.RAST.CDS.1328.